L-leucine biosynthesis in Paraburkholderia phymatum STM815

Class: Amino-acid biosynthesis. Proteins placed by automatic annotation (unreviewed entries).

Sub-pathway: L-leucine from 3-methyl-2-oxobutanoate
Step 1 of 4: 2-isopropylmalate synthase (EC 2.3.3.13). Genes: leuA (Bphy_0304, B2JCD3)
  3-methyl-2-oxobutanoate + acetyl-CoA + H2O = (2S)-2-isopropylmalate + CoA + H(+) [RHEA:21524]
Step 3 of 4: 3-isopropylmalate dehydrogenase (EC 1.1.1.85). Genes: leuB (Bphy_4369, B2JQE3)
  (2R,3S)-3-isopropylmalate + NAD(+) = 4-methyl-2-oxopentanoate + CO2 + NADH [RHEA:32271]
Step 4 of 4: branched-chain-amino-acid transaminase (EC 2.6.1.42). Genes: ilvE (Bphy_0456, B2JDD1)
  L-valine + 2-oxoglutarate = 3-methyl-2-oxobutanoate + L-glutamate [RHEA:24813]
  L-isoleucine + 2-oxoglutarate = (S)-3-methyl-2-oxopentanoate + L-glutamate [RHEA:24801]
  L-leucine + 2-oxoglutarate = 4-methyl-2-oxopentanoate + L-glutamate [RHEA:18321]
